One subsystem of EMBL GEMs Blautia schinkii DSM 10518, a genome-scale metabolic model of Blautia schinkii DSM 10518: 7 reactions and 4 genes.
The model file names no subsystems; reactions are grouped by the subsystem or pathway that their identifiers have in BiGG, VMH, KEGG or MetaCyc, so a group may be only a fragment of its pathway.

- NAD+ + Benzyl alcohol ⇌ H+ + NADH + Benzaldehyde in the cytosol. Benzyl alcohol dehydrogenase (EC 1.1.1.90), no gene assigned.
- H2O + NAD+ + Benzaldehyde → 2 H+ + NADH + Benzoate in the cytosol. Benzaldehyde dehydrogenase (EC 1.2.1.29), encoded by WP_044939640.1.
- 4 H+ + Succinyl-CoA + Benzoate ⇌ Succinate + Benzoyl-CoA in the cytosol. Succinyl:benzoate CoA transferase, no gene assigned.
- Menaquinone 8 [cytosol] + 4-Hydroxy-benzyl alcohol [periplasm] → Menaquinol 8 [cytosol] + 4-Hydroxybenzaldehyde [periplasm]. P-cresol methylhydroxylase / 4-hydroxybenzyl alcohol dehydrogenase(membrane bound, enzyme), no gene assigned.
- H2O + NAD+ + 4-Hydroxybenzaldehyde → 4-Hydroxybenzoate + 2 H+ + NADH in the cytosol. VNDH 2 (EC 1.2.1.64), encoded by WP_044939640.1.
- 4-Hydroxybenzoate + ATP + CoA → AMP + Diphosphate + 4 hydroxybenoyl CoA in the cytosol. 4-hydroxybenzoate--coenzyme A ligase (EC 6.2.1.27), no gene assigned.
- 6 H+ + 4 hydroxybenoyl CoA + Ferredoxin (reduced form 4:2) → H2O + Benzoyl-CoA + Ferredoxin (oxidized form 4:2) in the cytosol. 4-hydroxybenzoylCoA reducatse, encoded by WP_044944536.1 and WP_044944538.1 and WP_044944664.1.

Subsystem: Aromatic Compound degradation